Urate degradation in Teichococcus deserti

Class: Purine metabolism. Proteins placed by automatic annotation (unreviewed entries).

Sub-pathway: (S)-allantoin from urate
Step 3 of 3: 2-oxo-4-hydroxy-4-carboxy-5-ureidoimidazoline decarboxylase (EC 4.1.1.97). Genes: BKE38_13075 (A0A1V2H439)
  5-hydroxy-2-oxo-4-ureido-2,5-dihydro-1H-imidazole-5-carboxylate + H(+) = (S)-allantoin + CO2 [RHEA:26301]
